NAD(+) biosynthesis in Williamsia limnetica

Class: Cofactor biosynthesis. Proteins placed by automatic annotation (unreviewed entries).

Sub-pathway: iminoaspartate from L-aspartate (oxidase route)
Step 1 of 1: L-aspartate oxidase (EC 1.4.3.16). Genes: DFR67_105162 (A0A318S309)
  L-aspartate + O2 = iminosuccinate + H2O2 [RHEA:25876]

Sub-pathway: nicotinate D-ribonucleotide from nicotinate
Step 1 of 1: nicotinate phosphoribosyltransferase (EC 6.3.4.21). Genes: DFR67_11417 (A0A318RGM8)
  5-phospho-alpha-D-ribose 1-diphosphate + nicotinate + ATP + H2O = nicotinate beta-D-ribonucleotide + ADP + phosphate + diphosphate [RHEA:36163]

Sub-pathway: quinolinate from iminoaspartate
Step 1 of 1: quinolinate synthase (EC 2.5.1.72). Genes: nadA (DFR67_10981, A0A318RK85)
  iminosuccinate + dihydroxyacetone phosphate = quinolinate + phosphate + 2 H2O + H(+) [RHEA:25888]

Sub-pathway: nicotinate D-ribonucleotide from quinolinate
Step 1 of 1: nicotinate-nucleotide diphosphorylase (carboxylating) (EC 2.4.2.19). Genes: DFR67_10982 (A0A318RTF6)
  nicotinate beta-D-ribonucleotide + CO2 + diphosphate = quinolinate + 5-phospho-alpha-D-ribose 1-diphosphate + 2 H(+) [RHEA:12733]

Sub-pathway: deamido-NAD(+) from nicotinate D-ribonucleotide
Step 1 of 1: nicotinate-nucleotide adenylyltransferase (EC 2.7.7.18). Genes: nadD (DFR67_110193, A0A318RJS0)
  nicotinate beta-D-ribonucleotide + ATP + H(+) = deamido-NAD(+) + diphosphate [RHEA:22860]

Sub-pathway: NAD(+) from deamido-NAD(+) (ammonia route)
Step 1 of 1: NAD(+) synthase (EC 6.3.1.5). Genes: nadE (DFR67_11931, A0A318RFC0), nadE (DFR67_106172, A0A318RNG5)
  deamido-NAD(+) + NH4(+) + ATP = AMP + diphosphate + NAD(+) + H(+) [RHEA:21188]
